Putrescine biosynthesis via agmatine pathway in Xenorhabdus szentirmaii DSM 16338

Class: Amine and polyamine biosynthesis. Proteins placed by automatic annotation (unreviewed entries).

Sub-pathway: putrescine from agmatine
Step 1 of 1: agmatinase (EC 3.5.3.11). Genes: speB (XSR1_80076, W1J6T5)
  agmatine + H2O = urea + putrescine [RHEA:13929]
